(R)-pantothenate biosynthesis in Komagataeibacter sucrofermentans

Class: Cofactor biosynthesis. Proteins placed by automatic annotation (unreviewed entries).

Sub-pathway: (R)-pantoate from 3-methyl-2-oxobutanoate
Step 1 of 2: 3-methyl-2-oxobutanoate hydroxymethyltransferase (EC 2.1.2.11). Genes: panB (CFR77_03925, A0A318QY78)
  (6R)-5,10-methylene-5,6,7,8-tetrahydrofolate + 3-methyl-2-oxobutanoate + H2O = 2-dehydropantoate + (6S)-5,6,7,8-tetrahydrofolate [RHEA:11824]
Step 2 of 2: 2-dehydropantoate 2-reductase (EC 1.1.1.169). Genes: CFR77_13170 (A0A318QHE1), CFR77_01700 (A0A318R4A0)
  (R)-pantoate + NADP(+) = 2-dehydropantoate + NADPH + H(+) [RHEA:16233]

Sub-pathway: (R)-pantothenate from (R)-pantoate and beta-alanine
Step 1 of 1: pantoate--beta-alanine ligase (AMP-forming) (EC 6.3.2.1). Genes: panC (CFR77_04320, A0A318QL89)
  (R)-pantoate + beta-alanine + ATP = (R)-pantothenate + AMP + diphosphate + H(+) [RHEA:10912]
